One subsystem of Path2Models BMID000000140798, a genome-scale metabolic model of Rickettsia rickettsii (strain Sheila Smith): 1 reaction and 1 gene.
The model assigns no subsystems; reactions are grouped by the KEGG pathway of their KEGG reaction, so a group may be only a fragment of its pathway. Arrows are two-way because the pipeline did not curate directions.

1. UDP-glucose:NAD+ 6-oxidoreductase, EC 1.1.1.22
   H2O + UDP-D-glucose(2-) + 2 NAD(+) <=> 3 H(+) + 2 NADH(2-) + UDP-alpha-D-glucuronate(3-)  (intracellular)
   Genes: A1G_RS05890

Subsystem: Ascorbate and aldarate metabolism